Lipid IV(A) biosynthesis in Brucella gallinifaecis

Class: Glycolipid biosynthesis. Proteins placed by automatic annotation (unreviewed entries).

Sub-pathway: lipid IV(A) from (3R)-3-hydroxytetradecanoyl-[acyl-carrier-protein] and UDP-N-acetyl-alpha-D-glucosamine
Step 1 of 6: acyl-[acyl-carrier-protein]--UDP-N-acetylglucosamine O-acyltransferase (EC 2.3.1.129). Genes: lpxA (FHY56_07295, A0A502BRW1)
  a (3R)-hydroxyacyl-[ACP] + UDP-N-acetyl-alpha-D-glucosamine = a UDP-3-O-[(3R)-3-hydroxyacyl]-N-acetyl-alpha-D-glucosamine + holo-[ACP] [RHEA:67812]
Step 2 of 6: UDP-3-O-acyl-N-acetylglucosamine deacetylase (EC 3.5.1.108). Genes: lpxC (FHY56_03850, A0A502BQW9)
  a UDP-3-O-[(3R)-3-hydroxyacyl]-N-acetyl-alpha-D-glucosamine + H2O = a UDP-3-O-[(3R)-3-hydroxyacyl]-alpha-D-glucosamine + acetate [RHEA:67816]
Step 6 of 6: tetraacyldisaccharide 4'-kinase (EC 2.7.1.130). Genes: lpxK (FHY56_13070, A0A502BN11)
  a lipid A disaccharide + ATP = a lipid IVA + ADP + H(+) [RHEA:67840]
